A KEGG organism pathway
Organism: Shinella sp. HZN7 (Prokaryotes > Bacteria > Alphaproteobacteria > Shinella)
Genes are placed on KEGG's reference pathway by orthology. The organism may not use every step.

## Interactions and regulation (reference wiring, genes placed by orthology)
  shn_20135 [ptsH] activates shn_20140 [manXa] by phosphorylation.
  shn_20140 [manXa] is linked to D-Mannose 6-phosphate (relation type not given).
  D-Mannose is linked to shn_20140 [manXa] (relation type not given).
  Nitrogen is linked to shn_00050 [ptsN] (relation type not given).

## Genes
  shn_20135: phosphate ABC transporter permease [K02784]
  shn_20140: PTS fructose transporter subunit IIA [K02793; EC 2.7.1.191]
  shn_18995: phosphoenolpyruvate--protein phosphotransferase [K08484; EC 2.7.3.9]
  shn_00050: PTS IIA-like nitrogen-regulatory protein PtsN [K02806; EC 2.7.1.-]

The pathway described above: Phosphotransferase system (PTS) - Shinella sp. HZN7
KEGG pathway shz02060
Class: Environmental Information Processing > Membrane transport
